FTSJ1: predicted functional interactions
Reactome functional interaction network. Organism: Homo sapiens.

FTSJ1 has a predicted functional interaction (classifier score) with METTL1 (0.88), MRM1 (0.91), PRMT1 (0.92), RPS3A (0.89), TRMT1 (0.89), WDR6 (0.92).